A KEGG organism pathway
Organism: Comamonas aquatica (Prokaryotes > Bacteria > Betaproteobacteria > Comamonas)
Genes are placed on KEGG's reference pathway by orthology. The organism may not use every step.

[Reaction sequence 1]
1) Acetyl-CoA <=> Acetyl phosphate. Acetyl-CoA + Orthophosphate <=> CoA + Acetyl phosphate (R00230, EC 2.3.1.8). Catalysed by phosphate acetyltransferase: KAQ61_14655.
2) Acetyl phosphate <=> Acetate. ATP + Acetate <=> ADP + Acetyl phosphate (R00315, EC 2.7.2.1). Catalysed by acetate kinase: KAQ61_14650.

[Further reactions]
Taurine => 5-L-Glutamyl-taurine. (5-L-Glutamyl)-peptide + Taurine <=> Peptide + 5-L-Glutamyl-taurine (R01687, EC 2.3.2.2). Catalysed by gamma-glutamyltranspeptidase / glutathione hydrolase: KAQ61_10725.

Name of this pathway: Taurine and hypotaurine metabolism - Comamonas aquatica
KEGG pathway caqt00430
Class: Metabolism > Metabolism of other amino acids

[Modules complete in this genome]
Phosphate acetyltransferase-acetate kinase pathway, acetyl-CoA => acetate (M00579)
